# Lipid metabolism > glycerolipid biosynthesis > phosphatidylcholine > choline homeostasis > choline kinase

Organism: Oryza sativa ssp. japonica
Source: MapMan bin assignment (PLAZA 5.0)

Genes assigned to this bin (3):
- LOC9268113 (probable choline kinase 2)
- LOC4325332 (probable choline kinase 1)
- LOC4325586 (probable choline kinase 2)

Identifier: 5.2.5.5.2
Parent bin: Lipid metabolism > glycerolipid biosynthesis > phosphatidylcholine > choline homeostasis
